Mismatch repair - Alkaliphilus metalliredigens
KEGG pathway amt03430
Organism: Alkaliphilus metalliredigens (Prokaryotes > Bacteria > Clostridia > Alkaliphilus)
Projected from a reference pathway through KEGG orthologs, so not all of it need apply to this organism.
Class: Genetic Information Processing > Replication and repair

DNA mismatch repair (MMR) is a highly conserved biological pathway that plays a key role in maintaining genomic stability. MMR corrects DNA mismatches generated during DNA replication, thereby preventing mutations from becoming permanent in dividing cells. MMR also suppresses homologous recombination and was recently shown to play a role in DNA damage signaling. Defects in MMR are associated with genome-wide instability, predisposition to certain types of cancer including HNPCC, resistance to certain chemotherapeutic agents, and abnormalities in meiosis and sterility in mammalian systems. The Escherichia coli MMR pathway has been extensively studied and is well characterized. In E. coli, the mismatch-activated MutS-MutL-ATP complex licenses MutH to incise the nearest unmethylated GATC sequence. UvrD and an exonuclease generate a gap. This gap is filled by pol III and DNA ligase. The GATC sites are then methylated by Dam. Several human MMR proteins have been identified based on their homology to E. coli MMR proteins. These include human homologs of MutS and MutL. Although E. coli MutS and MutL proteins are homodimers, human MutS and MutL homologs are heterodimers. The role of hemimethylated dGATC sites as a signal for strand discrimination is not conserved from E. coli to human. Human MMR is presumed to be nick-directed in vivo, and is thought to discriminate daughter and template strands using a strand-specific nick.

Genes:
* Amet_2544: DNA mismatch repair protein MutS [K03555]
* Amet_1712: MutS2 family protein [K07456]
* Amet_4550: DNA mismatch repair protein MutS domain protein [K07456]
* Amet_2543: DNA mismatch repair protein MutL [K03572]
* Amet_0941: ATP-dependent DNA helicase PcrA [K03657; EC 5.6.2.4]
* Amet_1004: superfamily I DNA helicase [K03657; EC 5.6.2.4]
* Amet_2202: UvrD/REP helicase [K03657; EC 5.6.2.4]
* Amet_2503: exodeoxyribonuclease VII, large subunit [K03601; EC 3.1.11.6]
* Amet_2504: exodeoxyribonuclease VII, small subunit [K03602; EC 3.1.11.6]
* Amet_2351: single-stranded-DNA-specific exonuclease RecJ [K07462; EC 3.1.-.-]
* Amet_0033: single-strand binding protein [K03111]
* Amet_2585: single-strand binding protein [K03111]
* Amet_4071: DNA polymerase III, alpha subunit [K02337; EC 2.7.7.7]
* Amet_2678: DNA polymerase III, alpha subunit [K03763; EC 2.7.7.7]
* Amet_0002: DNA polymerase III, beta subunit [K02338; EC 2.7.7.7]
* Amet_4781: DNA polymerase III, subunits gamma and tau [K02343; EC 2.7.7.7]
* Amet_3057: DNA polymerase III, delta subunit [K02340; EC 2.7.7.7]
* Amet_0084: DNA polymerase III, delta prime subunit [K02341; EC 2.7.7.7]
* Amet_0942: DNA ligase, NAD-dependent [K01972; EC 6.5.1.2]
* Amet_2440: DNA adenine methylase [K06223; EC 2.1.1.72]
